Organism: Acetivibrio thermocellus ATCC 27405. Proteins placed by automatic annotation (unreviewed entries).

Sub-pathway: prephenate from chorismate
Step 1 of 1: chorismate mutase (EC 5.4.99.5). Genes: Cthe_0711 (A3DDB7)
  chorismate = prephenate [RHEA:13897]

Pathway: prephenate biosynthesis (metabolic intermediate biosynthesis) in Acetivibrio thermocellus ATCC 27405.
